CDP-diacylglycerol biosynthesis in Pseudidiomarina atlantica

Class: Phospholipid metabolism. Proteins placed by automatic annotation (unreviewed entries).

Sub-pathway: CDP-diacylglycerol from sn-glycerol 3-phosphate
Step 1 of 3: glycerol-3-phosphate 1-O-acyltransferase (EC 2.3.1.15). Genes: plsB (IDAT_11940, A0A094IQ53)
  sn-glycerol 3-phosphate + an acyl-CoA = a 1-acyl-sn-glycero-3-phosphate + CoA [RHEA:15325]
Step 2 of 3: 1-acylglycerol-3-phosphate O-acyltransferase (EC 2.3.1.51). Genes: IDAT_06925 (A0A094IP87)
  a 1-acyl-sn-glycero-3-phosphate + an acyl-CoA = a 1,2-diacyl-sn-glycero-3-phosphate + CoA [RHEA:19709]
Step 3 of 3: phosphatidate cytidylyltransferase (EC 2.7.7.41). Genes: IDAT_00350 (A0A094JAI2)
  a 1,2-diacyl-sn-glycero-3-phosphate + CTP + H(+) = a CDP-1,2-diacyl-sn-glycerol + diphosphate [RHEA:16229]
